EMBL GEMs Syntrophomonas wolfei subsp wolfei str Goettingen G311: Fatty Acid Degradation
Organism: Syntrophomonas wolfei subsp wolfei str Goettingen G311
3 reactions and 3 genes.
The model file names no subsystems; reactions are grouped by the subsystem or pathway that their identifiers have in BiGG, VMH, KEGG or MetaCyc, so a group may be only a fragment of its pathway.

1. Acyl-CoA dehydrogenase (butanoyl-CoA) (ACOAD1), EC 1.3.99.2
   Crotonoyl-CoA + H+ + NADH → Butanoyl-CoA + NAD+  (cytosol)
   Genes: WP_011639725.1 or WP_011640886.1

2. Acyl-CoA dehydrogenase (hexanoyl-CoA) (ACOAD2), EC 1.3.1.44
   H+ + Trans-Hex-2-enoyl-CoA + NADH → Hexanoyl-CoA (n-C6:0CoA) + NAD+  (cytosol)
   Genes: WP_011640886.1

3. Fatty acid  CoA ligase  tetradecanoate (FACOAL140)
   ATP + CoA + Tetradecanoate (n-C14:0) → AMP + Diphosphate + Tetradecanoyl-CoA (n-C14:0CoA)  (cytosol)
   Genes: WP_011640592.1